Organism: Apteryx owenii. Proteins placed by automatic annotation (unreviewed entries).

Sub-pathway: L-cysteine from L-homocysteine and L-serine
Step 1 of 2: cystathionine beta-synthase (EC 4.2.1.22). Genes: ENSAOWG00000014335.1 (A0A8B9Q2J6), ENSAOWG00000014464.1 (A0A8B9Q2Y0)
  L-homocysteine + L-serine = L,L-cystathionine + H2O [RHEA:10112]
Step 2 of 2: cystathionine gamma-lyase (EC 4.4.1.1); homocysteine desulfhydrase (EC 4.4.1.2). Genes: ENSAOWG00000013818.1 (A0A8B9SB42)
  L,L-cystathionine + H2O = 2-oxobutanoate + L-cysteine + NH4(+) [RHEA:14005]
  L-homoserine = 2-oxobutanoate + NH4(+) [RHEA:24923]
  L-homocysteine + H2O = 2-oxobutanoate + hydrogen sulfide + NH4(+) + H(+) [RHEA:14501]
  L-cysteine + H2O = hydrogen sulfide + pyruvate + NH4(+) + H(+) [RHEA:24931]
  L-selenocystathionine + H2O = L-selenocysteine + 2-oxobutanoate + NH4(+) [RHEA:31151]
Step 2 of 2: cystathionine gamma-lyase (EC 4.4.1.1); homocysteine desulfhydrase (EC 4.4.1.2). Genes: ENSAOWG00000013818.1 (A0A8B9QE95)
  L,L-cystathionine + H2O = 2-oxobutanoate + L-cysteine + NH4(+) [RHEA:14005]
  L-cysteine + H2O = hydrogen sulfide + pyruvate + NH4(+) + H(+) [RHEA:24931]
  L-homocysteine + H2O = 2-oxobutanoate + hydrogen sulfide + NH4(+) + H(+) [RHEA:14501]
  L-homoserine = 2-oxobutanoate + NH4(+) [RHEA:24923]
  L-selenocystathionine + H2O = L-selenocysteine + 2-oxobutanoate + NH4(+) [RHEA:31151]

Pathway: L-cysteine biosynthesis (amino-acid biosynthesis) in Apteryx owenii.
